Fatty acid beta-oxidation in Lasiodiplodia theobromae

Class: Lipid metabolism. Proteins placed by automatic annotation (unreviewed entries).

Member: enoyl-CoA hydratase 2 (EC 4.2.1.119); (3R)-hydroxyacyl-CoA dehydrogenase (EC 1.1.1.n12). Genes: fox-2_0 (DBV05_g747, A0A5N5DRT0)
  a (3R)-3-hydroxyacyl-CoA = a (2E)-enoyl-CoA + H2O [RHEA:26526]
  a (3R)-3-hydroxyacyl-CoA + NAD(+) = a 3-oxoacyl-CoA + NADH + H(+) [RHEA:32711]
Other members. Genes: Ech1 (DBV05_g11955, A0A5N5CVJ1)
